One subsystem of AGORA2 Actinomyces gerencseriae DSM 6844, a genome-scale metabolic model of Actinomyces gerencseriae DSM 6844, version 2.01: 3 reactions and 7 genes.

1. Arogenate dehydrogenase (NAD+), EC 1.3.1.43
   L-Arogenate + NAD+ ⇌ CO2 + NADH + L-tyrosine  (cytosol)
   Genes: G448_RS0104590
   MetaNetX MNXR7251

2. Arogenate dehydrogenase (NADP+), EC 1.3.1.78
   L-Arogenate + NADP+ ⇌ CO2 + NADPH + L-tyrosine  (cytosol)
   Genes: G448_RS0104590
   MetaNetX MNXR8606

3. Tyrosine Transaminase, EC 2.6.1.1, 2.6.1.5, 2.6.1.57, 2.6.1.9
   2-Oxoglutarate + L-tyrosine ⇌ 3-(4-hydroxyphenyl)pyruvate + L-glutamate  (cytosol)
   Genes: (G448_RS17820 or G448_RS0107500 or G448_RS0104715 or G448_RS0102640) or (G448_RS0101450 and G448_RS16670)
   KEGG R00734; MetaNetX MNXR105000

Genes: G448_RS0104590, G448_RS17820, G448_RS0107500, G448_RS0104715, G448_RS0102640, G448_RS0101450, G448_RS16670

Subsystem: Tyrosine metabolism